MapMan bin: Amino acid metabolism > biosynthesis > shikimate family > tryptophan > anthranilate synthase heterodimer > subunit beta
Species: Setaria viridis
Database: MapMan bin assignment (PLAZA 5.0)
Identifier: 4.1.5.3.1.2
Parent bin: Amino acid metabolism > biosynthesis > shikimate family > tryptophan > anthranilate synthase heterodimer

Genes assigned to this bin (2):
- LOC117862519 (anthranilate synthase beta subunit 1, chloroplastic)
- LOC117838028 (anthranilate synthase beta subunit 2, chloroplastic)
